L-methionine biosynthesis via salvage pathway in Actinomadura decatromicini

Class: Amino-acid biosynthesis. Proteins placed by automatic annotation (unreviewed entries).

Sub-pathway: S-methyl-5-thio-alpha-D-ribose 1-phosphate from S-methyl-5'-thioadenosine (phosphorylase route)
Step 1 of 1: S-methyl-5'-thioadenosine phosphorylase (EC 2.4.2.28). Genes: mtnP (FXF68_16935, A0A5D3FN43)
  S-methyl-5'-thioadenosine + phosphate = 5-(methylsulfanyl)-alpha-D-ribose 1-phosphate + adenine [RHEA:11852]

Sub-pathway: L-methionine from S-methyl-5-thio-alpha-D-ribose 1-phosphate
Step 1 of 6: S-methyl-5-thioribose-1-phosphate isomerase (EC 5.3.1.23). Genes: mtnA (FXF68_41715, A0A5D3F0X8)
  5-(methylsulfanyl)-alpha-D-ribose 1-phosphate = 5-(methylsulfanyl)-D-ribulose 1-phosphate [RHEA:19989]
